Sulfur relay system - Rickettsia peacockii
KEGG pathway rpk04122
Organism: Rickettsia peacockii (Prokaryotes > Bacteria > Alphaproteobacteria > Rickettsia)
The steps and any description are KEGG's general ones. This genome's genes are matched to them by orthology.
Class: Genetic Information Processing > Folding, sorting and degradation

Ubiquitin and ubiquitin-like proteins (Ubls) are signalling messengers that control many cellular functions, such as cell proliferation, apoptosis, and DNA repair. It is suggested that Ub-protein modification evolved from prokaryotic sulfurtransfer systems. Molybdenum cofactor (Moco) and thiamin are sulfur-containing cofactors whose biosynthesis includes a key sulfur transfer step that uses unique sulfur carrier proteins, MoaD and ThiS. Ubiquitin, MoaD, and ThiS are all structurally related proteins whose C-termini are activated through adenylation by homologous E1-like enzymes. s2T biosynthesis may share similar chemistry with Moco and thiamin synthesis. In Saccharomyces cerevisiae, Urm1 and Uba4 function as part of a ubl protein conjugation system, though they have sequence homology to bacterial sulfur-transfer enzymes and the ability to function in sulfur transfer.

Genes:
- RPR_04680: cysteine desulfurase [K04487; EC 2.8.1.7]
- RPR_04685: NifS protein [K04487; EC 2.8.1.7]
- trmU (RPR_04380): tRNA (5-methylaminomethyl-2-thiouridylate)-methyltransferase [K00566; EC 2.8.1.13]
